Amino sugar and nucleotide sugar metabolism - Janibacter limosus
KEGG pathway jli00520
Organism: Janibacter limosus (Prokaryotes > Bacteria > Actinomycetota > Janibacter)
The steps and any description are KEGG's general ones. This genome's genes are matched to them by orthology.
Class: Metabolism > Glycan biosynthesis and metabolism

## UDP-MurNAc biosynthesis, Fru-6P => UDP-MurNAc (module M00995, complete in this genome)
(1) D-Fructose 6-phosphate => D-Glucosamine 6-phosphate. L-Glutamine + D-Fructose 6-phosphate <=> L-Glutamate + D-Glucosamine 6-phosphate (R00768, EC 2.6.1.16). Catalysed by glutamine---fructose-6-phosphate transaminase (isomerizing): EXU32_02055, glmS (EXU32_02300).
(2) D-Glucosamine 6-phosphate <=> alpha-D-Glucosamine 1-phosphate. alpha-D-Glucosamine 1-phosphate <=> D-Glucosamine 6-phosphate (R02060, EC 5.4.2.10). Catalysed by phosphoglucosamine mutase: EXU32_11875.
(3) alpha-D-Glucosamine 1-phosphate => N-Acetyl-alpha-D-glucosamine 1-phosphate. Acetyl-CoA + alpha-D-Glucosamine 1-phosphate <=> CoA + N-Acetyl-alpha-D-glucosamine 1-phosphate (R05332, EC 2.3.1.157). Catalysed by bifunctional UDP-N-acetylglucosamine pyrophosphorylase / glucosamine-1-phosphate N-acetyltransferase: glmU (EXU32_02095).
(4) N-Acetyl-alpha-D-glucosamine 1-phosphate => UDP-N-acetyl-alpha-D-glucosamine. UTP + N-Acetyl-alpha-D-glucosamine 1-phosphate <=> Diphosphate + UDP-N-acetyl-alpha-D-glucosamine (R00416, EC 2.7.7.23). Catalysed by bifunctional UDP-N-acetylglucosamine pyrophosphorylase / glucosamine-1-phosphate N-acetyltransferase: glmU.
(5) UDP-N-acetyl-alpha-D-glucosamine => UDP-N-acetyl-3-(1-carboxyvinyl)-D-glucosamine. Phosphoenolpyruvate + UDP-N-acetyl-alpha-D-glucosamine <=> UDP-N-acetyl-3-(1-carboxyvinyl)-D-glucosamine + Orthophosphate (R00660, EC 2.5.1.7). Catalysed by UDP-N-acetylglucosamine 1-carboxyvinyltransferase: EXU32_07655.
(6) UDP-N-acetyl-3-(1-carboxyvinyl)-D-glucosamine => UDP-N-acetylmuramate. UDP-N-acetylmuramate + NAD+ <=> UDP-N-acetyl-3-(1-carboxyvinyl)-D-glucosamine + NADH + H+ (R03191, EC 1.3.1.98). Catalysed by UDP-N-acetylmuramate dehydrogenase: EXU32_12230. Alternatively: UDP-N-acetylmuramate + NADP+ <=> UDP-N-acetyl-3-(1-carboxyvinyl)-D-glucosamine + NADPH + H+ (R03192, EC 1.3.1.98). Catalysed by UDP-N-acetylmuramate dehydrogenase: EXU32_12230.

## UDP-Glc biosynthesis, Glc => UDP-Glc (module M00549, complete in this genome)
(1) alpha-D-Glucose => alpha-D-Glucose 6-phosphate. ATP + alpha-D-Glucose <=> ADP + alpha-D-Glucose 6-phosphate (R01786, EC 2.7.1.2). Catalysed by glucokinase: EXU32_07890, EXU32_07895. Alternatively: Polyphosphate + alpha-D-Glucose <=> Polyphosphate + alpha-D-Glucose 6-phosphate (R02189, EC 2.7.1.63). Catalysed by polyphosphate glucokinase: EXU32_05220.
(2) alpha-D-Glucose 6-phosphate <=> D-Glucose 1-phosphate. D-Glucose 1-phosphate <=> alpha-D-Glucose 6-phosphate (R00959, EC 5.4.2.2). Catalysed by phosphoglucomutase: EXU32_00575.
(3) D-Glucose 1-phosphate <=> UDP-glucose. UTP + D-Glucose 1-phosphate <=> Diphosphate + UDP-glucose (R00289, EC 2.7.7.9). Catalysed by UTP--glucose-1-phosphate uridylyltransferase: EXU32_12885.

## GDP-Man biosynthesis, Fru-6P => GDP-Man (module M01000, complete in this genome)
(1) D-Fructose 6-phosphate <=> D-Mannose 6-phosphate. D-Mannose 6-phosphate <=> D-Fructose 6-phosphate (R00772, EC 5.3.1.8). Catalysed by mannose-6-phosphate isomerase: EXU32_13835.
(2) D-Mannose 6-phosphate <=> D-Mannose 1-phosphate (R01818, EC 5.4.2.8). Catalysed by phosphomannomutase: EXU32_02890, EXU32_03205.
(3) D-Mannose 1-phosphate <=> GDP-mannose. GTP + D-Mannose 1-phosphate <=> Diphosphate + GDP-mannose (R00885, EC 2.7.7.13). Catalysed by mannose-1-phosphate guanylyltransferase: EXU32_05855; mannose-1-phosphate guanylyltransferase: EXU32_02825.

## UDP-Xyl/L-Ara biosynthesis, UDP-Glc => UDP-Xyl => UDP-L-Ala (module M00997, partly present)
(1) UDP-glucose => UDP-glucuronate. UDP-glucose + H2O + 2 NAD+ <=> UDP-glucuronate + 2 NADH + 2 H+ (R00286, EC 1.1.1.22). Catalysed by UDPglucose 6-dehydrogenase: EXU32_03080.
(2) UDP-glucuronate => UDP-D-xylose. UDP-glucuronate <=> UDP-D-xylose + CO2 (R01384, EC 4.1.1.35). Catalysed by UDP-glucuronate decarboxylase: EXU32_02755.
(3) UDP-D-xylose <=> UDP-L-arabinose. Reaction R01473. No gene is listed for this step.

## Further reactions
UDP-glucose <=> UDP-alpha-D-galactose (R00291, EC 5.1.3.2). Catalysed by UDP-glucose 4-epimerase: EXU32_01860.
UDP-N-acetyl-alpha-D-glucosamine <=> UDP-N-acetyl-D-mannosamine (R00420, EC 5.1.3.14). Catalysed by UDP-N-acetylglucosamine 2-epimerase (non-hydrolysing): EXU32_14040.
N-Acetyl-D-glucosamine 6-phosphate => D-Glucosamine 6-phosphate. N-Acetyl-D-glucosamine 6-phosphate + H2O <=> D-Glucosamine 6-phosphate + Acetate (R02059, EC 3.5.1.25). Catalysed by N-acetylglucosamine-6-phosphate deacetylase: nagA (EXU32_02040).
N-Acetyl-D-glucosamine => N-Acetyl-D-glucosamine 6-phosphate. Protein N(pi)-phospho-L-histidine + N-Acetyl-D-glucosamine <=> Protein histidine + N-Acetyl-D-glucosamine 6-phosphate (R05199, EC 2.7.1.193). Catalysed by sugar PTS system EIIA component: EXU32_02065; N-acetylglucosamine PTS system EIICBA or EIICB component: EXU32_02045.
Chitobiose => N-Acetyl-D-glucosamine. Chitobiose + H2O <=> 2 N-Acetyl-D-glucosamine (R00022, EC 3.2.1.52). Catalysed by beta-N-acetylhexosaminidase: EXU32_02360.
N-Acetylmuramate => N-Acetylmuramic acid 6-phosphate. N-Acetylmuramate + Protein N(pi)-phospho-L-histidine <=> N-Acetylmuramic acid 6-phosphate + Protein histidine (R08559, EC 2.7.1.192). Catalysed by sugar PTS system EIIA component: EXU32_02065.
alpha-D-Glucose 6-phosphate <=> beta-D-Fructose 6-phosphate (R02740, EC 5.3.1.9). Catalysed by glucose-6-phosphate isomerase: EXU32_06095.
alpha-D-Glucose 6-phosphate <=> D-Fructose 6-phosphate (R13199, EC 5.3.1.9). Catalysed by glucose-6-phosphate isomerase: EXU32_06095.
D-Glucose 1-phosphate <=> ADP-glucose. ATP + D-Glucose 1-phosphate <=> Diphosphate + ADP-glucose (R00948, EC 2.7.7.27). Catalysed by glucose-1-phosphate adenylyltransferase: glgC (EXU32_06235).
D-Glucose 1-phosphate => dTDP-glucose. dTTP + D-Glucose 1-phosphate <=> Diphosphate + dTDP-glucose (R02328, EC 2.7.7.24). Catalysed by glucose-1-phosphate thymidylyltransferase: rfbA (EXU32_10755).
D-Fructose => D-Fructose 6-phosphate. ATP + D-Fructose <=> ADP + D-Fructose 6-phosphate (R00760, EC 2.7.1.4). Catalysed by fructokinase: EXU32_11835.
D-Glucose => alpha-D-Glucose 6-phosphate. Protein N(pi)-phospho-L-histidine + D-Glucose <=> Protein histidine + alpha-D-Glucose 6-phosphate (R02738, EC 2.7.1.199). Catalysed by sugar PTS system EIIA component: EXU32_02065.

## Compounds on the reference map, across all species
UDP-glucose; D-Glucose; UDP-N-acetyl-alpha-D-glucosamine; UDP-alpha-D-galactose; D-Fructose 6-phosphate; D-Fructose; GDP-mannose; D-Glucose 1-phosphate; N-Acetyl-D-glucosamine; D-Mannose; UDP-glucuronate; D-Xylose; UDP-D-xylose; D-Glucuronate; UDP-N-acetyl-D-galactosamine; D-Arabinose; L-Arabinose; alpha-D-Glucose; D-Mannose 6-phosphate; GDP-L-fucose; D-Glucosamine; D-Galacturonate; D-Glucosamine 6-phosphate; N-Acetyl-D-glucosamine 6-phosphate; GDP-glucose; alpha-D-Galactose 1-phosphate; Chitin; ADP-glucose; CDP-glucose; UDP-D-galacturonate; D-Mannose 1-phosphate; N-Acetyl-D-mannosamine; alpha-D-Glucose 6-phosphate; Pectin; Chitosan; dTDP-glucose; UDP-L-arabinose; GDP-D-mannuronate; alpha-D-Galactose; L-Fucose; UDP-N-acetylmuramate; N-Acetyl-D-galactosamine; UDP-N-acetyl-D-mannosamine; UDP-apiose; Chitobiose; D-Galactosamine; GDP-L-galactose; 1,4-beta-D-Xylan; Arabinan; N-Acetylmuramate; L-Fucose 1-phosphate; UDP-alpha-D-galactofuranose; alpha-D-Xylose 1-phosphate; beta-L-Arabinose 1-phosphate; 1-Phospho-alpha-D-galacturonate; N-Acetyl-D-mannosamine 6-phosphate; N-Acetyl-alpha-D-glucosamine 1-phosphate; UDP-N-acetyl-3-(1-carboxyvinyl)-D-glucosamine; D-Glucuronate 1-phosphate; D-Glucosaminide; alpha-D-Glucosamine 1-phosphate; N-Acetyl-D-galactosamine 6-phosphate; D-Galactosamine 6-phosphate; UDP-6-sulfoquinovose; GDP-L-gulose; alpha-D-Arabinopyranose 1-phosphate; N-Acetylmuramic acid 6-phosphate; GDP-D-arabinopyranose; N-Acetyl-alpha-D-galactosamine 1-phosphate; UDP-L-arabinofuranose; 1,6-Anhydro-N-acetyl-beta-muramate; N-Acetylmuramic acid alpha-1-phosphate; alpha-D-Galactosamine 1-phosphate

## Modules complete in this genome
UDP-Glc biosynthesis, Glc => UDP-Glc (M00549)
UDP-GlcNAc biosynthesis, prokaryotes, Fru-6P => UDP-GlcNAc (M00909)
UDP-MurNAc biosynthesis, Fru-6P => UDP-MurNAc (M00995)
GDP-Man biosynthesis, Fru-6P => GDP-Man (M01000)

## Related pathways
Glycolysis / Gluconeogenesis; Pentose and glucuronate interconversions; Fructose and mannose metabolism; Galactose metabolism; Ascorbate and aldarate metabolism; Starch and sucrose metabolism; Streptomycin biosynthesis; Polyketide sugar unit biosynthesis; Acarbose and validamycin biosynthesis; Biosynthesis of various nucleotide sugars; Peptidoglycan biosynthesis
